Organism: Lentilitoribacter Alg239-R112, genome GCF_900537175.1 (Alphaproteobacteria); 5 of 5 orthologous groups of one pathway present.

- GcvP1, Glycine cleavage system protein P (pyridoxal-binding), N-terminal domain (COG0403; EC 1.4.4.2): G3W54_RS06270 (WP_162652247.1, 946 aa)
  N(6)-[(R)-lipoyl]-L-lysyl-[glycine-cleavage complex H protein] + glycine + H(+) = N(6)-[(R)-S(8)-aminomethyldihydrolipoyl]-L-lysyl-[glycine-cleavage complex H protein] + CO2
- GcvP2, Glycine cleavage system protein P (pyridoxal-binding), C-terminal domain (COG1003; EC 1.4.4.2): G3W54_RS06270 (WP_162652247.1, 946 aa)
  N(6)-[(R)-lipoyl]-L-lysyl-[glycine-cleavage complex H protein] + glycine + H(+) = N(6)-[(R)-S(8)-aminomethyldihydrolipoyl]-L-lysyl-[glycine-cleavage complex H protein] + CO2
- GcvT, Glycine cleavage system protein T (aminomethyltransferase) (COG0404; EC 2.1.2.10): G3W54_RS01445 (WP_162651380.1, 815 aa), G3W54_RS06280 (WP_244627843.1, 373 aa), G3W54_RS11270 (WP_162653139.1, 817 aa), G3W54_RS11275 (WP_162653140.1, 824 aa), G3W54_RS14425 (WP_162653980.1, 837 aa), G3W54_RS14435 (WP_162653982.1, 997 aa)
  N(6)-[(R)-S(8)-aminomethyldihydrolipoyl]-L-lysyl-[protein] + (6S)-5,6,7,8-tetrahydrofolate = N(6)-[(R)-dihydrolipoyl]-L-lysyl-[protein] + (6R)-5,10-methylene-5,6,7,8-tetrahydrofolate + NH4(+)
- GcvH, Glycine cleavage system protein H (lipoate-binding) (COG0509): G3W54_RS06275 (WP_197742849.1, 121 aa)
- Lpd, Dihydrolipoyl dehydrogenase (COG1249; EC 1.8.1.4): G3W54_RS07330 (WP_162652434.1, 462 aa), G3W54_RS08175 (WP_162652589.1, 463 aa), G3W54_RS11760 (WP_162653221.1, 469 aa), G3W54_RS12710 (WP_162653392.1, 465 aa), G3W54_RS13915 (WP_162653867.1, 481 aa), G3W54_RS17125 (WP_162654534.1, 475 aa)
  N(6)-[(R)-dihydrolipoyl]-L-lysyl-[protein] + NAD(+) = N(6)-[(R)-lipoyl]-L-lysyl-[protein] + NADH + H(+)

Pathway or system: Glycine cleavage.
